ubiquinol-8 biosynthesis (prokaryotic) in Aureococcus anophagefferens
Subsystem of phaeogem Aureococcus anophagefferens, a genome-scale metabolic model of Aureococcus anophagefferens. It holds 4 reactions and 7 genes.

1. 2-octaprenyl-6-hydroxyphenyl methylase (2-OCTAPRENYL-6-OHPHENOL-METHY-RXN)
   S-adenosyl-L-methionine + 3-(all-trans-octaprenyl)benzene-1,2-diol → H+ + 2-methoxy-6-(all-trans-octaprenyl)phenol + S-adenosyl-L-homocysteine  (cytosol)
   Genes: EGB06511 and EGB02075 and EGB04905 and EGB03193 and EGB02629

2. 2-Octaprenyl-6-methoxy-benzoquinol methylase (2-OCTAPRENYL-METHOXY-BENZOQ-METH-RXN)
   S-adenosyl-L-methionine + 2-methoxy-6-all trans-octaprenyl-1,4-benzoquinol → H+ + S-adenosyl-L-homocysteine + 6-methoxy-3-methyl-2-all-trans-octaprenyl-1,4-benzoquinol  (cytosol)
   Genes: EGB08031

3. Hydroxybenzoate octaprenyltransferase (4OHBENZOATE-OCTAPRENYLTRANSFER-RXN)
   4-Hydroxybenzoate + all-trans-octaprenyl diphosphate → 4-hydroxy-3-octaprenylbenzoate + diphosphate  (cytosol)
   Genes: EGB06213

4. 3-Dimethylubiquinonol 3-methyltransferase (DHHB-METHYLTRANSFER-RXN)
   S-adenosyl-L-methionine + 3-demethylubiquinol-8 → H+ + ubiquinol-8 + S-adenosyl-L-homocysteine  (cytosol)
   Genes: EGB06511 and EGB02075 and EGB04905 and EGB03193 and EGB02629